Organism: Paramagnetospirillum magnetotacticum MS-1. Proteins placed by automatic annotation (unreviewed entries).

Sub-pathway: N(2)-acetyl-L-ornithine from L-glutamate
Step 1 of 4: amino-acid N-acetyltransferase (EC 2.3.1.1); glutamate N-acetyltransferase (EC 2.3.1.35). Genes: argJ (CCC_03808, A0A0C2V3J9)
  L-glutamate + acetyl-CoA = N-acetyl-L-glutamate + CoA + H(+) [RHEA:24292]
  N(2)-acetyl-L-ornithine + L-glutamate = N-acetyl-L-glutamate + L-ornithine [RHEA:15349]
Step 2 of 4: acetylglutamate kinase (EC 2.7.2.8). Genes: argB (CCC_01106, A0A0C2YTN0)
  N-acetyl-L-glutamate + ATP = N-acetyl-L-glutamyl 5-phosphate + ADP [RHEA:14629]
Step 3 of 4: N-acetyl-gamma-glutamyl-phosphate reductase (EC 1.2.1.38). Genes: argC (CCC_04060, A0A0C2YII2)
  N-acetyl-L-glutamate 5-semialdehyde + phosphate + NADP(+) = N-acetyl-L-glutamyl 5-phosphate + NADPH + H(+) [RHEA:21588]
Step 4 of 4: acetylornithine transaminase (EC 2.6.1.11). Genes: argD (CCC_01273, A0A0C2U9P2), argD (CCC_03437, A0A0C2YHL9)
  N(2)-acetyl-L-ornithine + 2-oxoglutarate = N-acetyl-L-glutamate 5-semialdehyde + L-glutamate [RHEA:18049]

Sub-pathway: carbamoyl phosphate from bicarbonate
Step 1 of 1: carbamoyl-phosphate synthase (glutamine-hydrolyzing) (EC 6.3.5.5). Genes: carA (CCC_01642, A0A0C2UVC3)
  hydrogencarbonate + L-glutamine + 2 ATP + H2O = carbamoyl phosphate + L-glutamate + 2 ADP + phosphate + 2 H(+) [RHEA:18633]
  L-glutamine + H2O = L-glutamate + NH4(+) [RHEA:15889]
Step 1 of 1: carbamoyl-phosphate synthase (glutamine-hydrolyzing) (EC 6.3.5.5); carbamoyl-phosphate synthase (ammonia) (EC 6.3.4.16). Genes: carB (CCC_01641, A0A0C2YQ33)
  hydrogencarbonate + L-glutamine + 2 ATP + H2O = carbamoyl phosphate + L-glutamate + 2 ADP + phosphate + 2 H(+) [RHEA:18633]
  hydrogencarbonate + NH4(+) + 2 ATP = carbamoyl phosphate + 2 ADP + phosphate + 2 H(+) [RHEA:18029]

Sub-pathway: L-arginine from L-ornithine and carbamoyl phosphate
Step 2 of 3: argininosuccinate synthase (EC 6.3.4.5). Genes: argG (CCC_03862, A0A0C2YYF0)
  L-citrulline + L-aspartate + ATP = 2-(N(omega)-L-arginino)succinate + AMP + diphosphate + H(+) [RHEA:10932]
Step 3 of 3: argininosuccinate lyase (EC 4.3.2.1). Genes: argH (CCC_00987, A0A0C2UYL4)
  2-(N(omega)-L-arginino)succinate = fumarate + L-arginine [RHEA:24020]

Pathway: L-arginine biosynthesis (amino-acid biosynthesis) in Paramagnetospirillum magnetotacticum MS-1.
